# Cationic antimicrobial peptide (CAMP) resistance - Methylotuvimicrobium buryatense
KEGG pathway mbur01503
Organism: Methylotuvimicrobium buryatense (Prokaryotes > Bacteria > other Gammaproteobacteria > Methylotuvimicrobium)
Genes are placed on KEGG's reference pathway by orthology. The organism may not use every step.
Class: Human Diseases > Drug resistance: antimicrobial

Interactions and regulation (reference wiring, genes placed by orthology):
* C18G peptide activates EQU24_09225 [phoQ].
* EQU24_09225 [phoQ] activates EQU24_04875 [phoP].
* EQU24_05815 [acrA]/EQU24_07210 [acrA] binds EQU24_05820 [acrB]/EQU24_07205 [acrB].
* The complex of EQU24_05815 [acrA]/EQU24_07210 [acrA] + EQU24_05820 [acrB]/EQU24_07205 [acrB] binds EQU24_01510 [tolC] group (EQU24_01510 [tolC], EQU24_05830 [tolC], EQU24_09205 [tolC], EQU24_15560 [tolC], EQU24_15610 [tolC]).
* EQU24_04835 [lpxA]/EQU24_17615 [lpxA] activates KDO2-lipid A.

Genes:
* EQU24_09225: GHKL domain-containing protein [K07637; EC 2.7.13.3]
* EQU24_04875: response regulator transcription factor [K07660]
* EQU24_11740: AMIN domain-containing protein [K01448; EC 3.5.1.28]
* EQU24_11290: hypothetical protein [K19236]
* EQU24_12960: hypothetical protein [K19236]
* EQU24_02855: DegQ family serine endoprotease [K04771; EC 3.4.21.107]
* EQU24_13375: DegQ family serine endoprotease [K04771; EC 3.4.21.107]
* EQU24_02470: thiol:disulfide interchange protein DsbA/DsbL [K03673; EC 1.8.4.15]
* EQU24_05815: efflux RND transporter periplasmic adaptor subunit [K03585]
* EQU24_07210: efflux RND transporter periplasmic adaptor subunit [K03585]
* EQU24_05820: efflux RND transporter permease subunit [K18138]
* EQU24_07205: multidrug efflux protein [K18138]
* EQU24_01510: TolC family protein [K12340]
* EQU24_05830: channel protein TolC [K12340]
* EQU24_09205: TolC family protein [K12340]
* EQU24_15560: type I secretion protein TolC [K12340]
* EQU24_15610: TolC family protein [K12340]
* EQU24_04835: acyl-ACP--UDP-N-acetylglucosamine O-acyltransferase [K00677; EC 2.3.1.129]
* EQU24_17615: acyl-ACP--UDP-N-acetylglucosamine O-acyltransferase [K00677; EC 2.3.1.129]
